# Xylene degradation - Mycobacterium adipatum
KEGG pathway madi00622
Organism: Mycobacterium adipatum (Prokaryotes > Bacteria > Actinomycetota > Mycobacterium)
Projected from a reference pathway through KEGG orthologs, so not all of it need apply to this organism.
Only part of this genome's gene assignments is listed here.
Class: Metabolism > Xenobiotics biodegradation and metabolism

Reactions:
  4-Methylbenzyl alcohol => p-Tolualdehyde. 4-Methylbenzyl alcohol + NAD+ <=> p-Tolualdehyde + NADH + H+ (R05282, EC 1.1.1.90). Catalysed by aryl-alcohol dehydrogenase: A7U43_22370.
  2-Methylbenzyl alcohol => 2-Methylbenzaldehyde. 2-Methylbenzyl alcohol + NAD+ <=> 2-Methylbenzaldehyde + NADH + H+ (R05348, EC 1.1.1.90). Catalysed by aryl-alcohol dehydrogenase: A7U43_22370.
  3-Methylbenzyl alcohol => 3-Methylbenzaldehyde. 3-Methylbenzyl alcohol + NAD+ <=> 3-Methylbenzaldehyde + NADH + H+ (R05347, EC 1.1.1.90). Catalysed by aryl-alcohol dehydrogenase: A7U43_22370.
  2-Hydroxy-2,4-pentadienoate => 4-Hydroxy-2-oxopentanoate. 2-Hydroxy-2,4-pentadienoate + H2O <=> 4-Hydroxy-2-oxopentanoate (R02601, EC 4.2.1.80). Catalysed by 2-keto-4-pentenoate hydratase: A7U43_06945, A7U43_08575.
  4-Hydroxy-2-oxopentanoate => Pyruvate + Acetaldehyde. Acetaldehyde + Pyruvate <=> 4-Hydroxy-2-oxopentanoate (R00750, EC 4.1.3.39). Catalysed by 4-hydroxy 2-oxovalerate aldolase: A7U43_06955, A7U43_08565.
  Acetaldehyde <=> Acetyl-CoA. Acetaldehyde + CoA + NAD+ <=> Acetyl-CoA + NADH + H+ (R00228, EC 1.2.1.10). Catalysed by acetaldehyde dehydrogenase: A7U43_06950, A7U43_08570.
